Pathway: Fatty acid elongation - Apis laboriosa (Himalayan honeybee)
KEGG pathway alab00062
Organism: Apis laboriosa (Himalayan honeybee) (Eukaryotes > Animals > Insects > Hymenoptera)
The steps and any description are KEGG's general ones. This genome's genes are matched to them by orthology.
Class: Metabolism > Lipid metabolism

[Fatty acid elongation in mitochondria (module M00085, complete in this genome)]
1) Acyl-CoA + Acetyl-CoA => 3-Oxoacyl-CoA. Acyl-CoA + Acetyl-CoA <=> CoA + 3-Oxoacyl-CoA (R00391, EC 2.3.1.16). Catalysed by acetyl-CoA acyltransferase 2: yip2 (122712010); acetyl-CoA acyltransferase: Mtpbeta (122710821).
2) 3-Oxoacyl-CoA <=> (3S)-3-Hydroxyacyl-CoA. (3S)-3-Hydroxyacyl-CoA + NAD+ <=> 3-Oxoacyl-CoA + NADH + H+ (R01778, EC 1.1.1.211). Catalysed by enoyl-CoA hydratase / long-chain 3-hydroxyacyl-CoA dehydrogenase: Mtpalpha (122718199).
3) (3S)-3-Hydroxyacyl-CoA <=> trans-2,3-Dehydroacyl-CoA. (3S)-3-Hydroxyacyl-CoA <=> trans-2,3-Dehydroacyl-CoA + H2O (R02685, EC 4.2.1.17). Catalysed by enoyl-CoA hydratase: Echs1 (122711565); enoyl-CoA hydratase / long-chain 3-hydroxyacyl-CoA dehydrogenase: Mtpalpha.
4) trans-2,3-Dehydroacyl-CoA => Acyl-CoA. Acyl-CoA + NADP+ <=> trans-2,3-Dehydroacyl-CoA + NADPH + H+ (R07162, EC 1.3.1.38). Catalysed by mitochondrial enoyl-[acyl-carrier protein] reductase / trans-2-enoyl-CoA reductase: 122711152.
5) From the substrate of step 1: Butanoyl-CoA + Acetyl-CoA => 3-Oxohexanoyl-CoA. Acetyl-CoA + Butanoyl-CoA <=> CoA + 3-Oxohexanoyl-CoA (R01177, EC 2.3.1.16). Catalysed by acetyl-CoA acyltransferase 2: yip2; acetyl-CoA acyltransferase: Mtpbeta.
6) 3-Oxohexanoyl-CoA <=> (S)-Hydroxyhexanoyl-CoA. (S)-Hydroxyhexanoyl-CoA + NAD+ <=> 3-Oxohexanoyl-CoA + NADH + H+ (R04748, EC 1.1.1.211). Catalysed by enoyl-CoA hydratase / long-chain 3-hydroxyacyl-CoA dehydrogenase: Mtpalpha.
7) (S)-Hydroxyhexanoyl-CoA <=> trans-Hex-2-enoyl-CoA. (S)-Hydroxyhexanoyl-CoA <=> trans-Hex-2-enoyl-CoA + H2O (R04749, EC 4.2.1.17). Catalysed by enoyl-CoA hydratase: Echs1; enoyl-CoA hydratase / long-chain 3-hydroxyacyl-CoA dehydrogenase: Mtpalpha.
8) trans-Hex-2-enoyl-CoA => Hexanoyl-CoA. trans-Hex-2-enoyl-CoA + NADPH + H+ <=> Hexanoyl-CoA + NADP+ (R06985, EC 1.3.1.38). Catalysed by mitochondrial enoyl-[acyl-carrier protein] reductase / trans-2-enoyl-CoA reductase: 122711152.
9) Hexanoyl-CoA + Acetyl-CoA => 3-Oxooctanoyl-CoA. Hexanoyl-CoA + Acetyl-CoA <=> CoA + 3-Oxooctanoyl-CoA (R04747, EC 2.3.1.16). Catalysed by acetyl-CoA acyltransferase 2: yip2; acetyl-CoA acyltransferase: Mtpbeta.
10) 3-Oxooctanoyl-CoA <=> (S)-3-Hydroxyoctanoyl-CoA. (S)-3-Hydroxyoctanoyl-CoA + NAD+ <=> 3-Oxooctanoyl-CoA + NADH + H+ (R04745, EC 1.1.1.211). Catalysed by enoyl-CoA hydratase / long-chain 3-hydroxyacyl-CoA dehydrogenase: Mtpalpha.
11) (S)-3-Hydroxyoctanoyl-CoA <=> trans-Oct-2-enoyl-CoA. (S)-3-Hydroxyoctanoyl-CoA <=> trans-Oct-2-enoyl-CoA + H2O (R04746, EC 4.2.1.17). Catalysed by enoyl-CoA hydratase: Echs1; enoyl-CoA hydratase / long-chain 3-hydroxyacyl-CoA dehydrogenase: Mtpalpha.
12) trans-Oct-2-enoyl-CoA => Octanoyl-CoA. Octanoyl-CoA + NADP+ <=> trans-Oct-2-enoyl-CoA + NADPH + H+ (R03776, EC 1.3.1.38). Catalysed by mitochondrial enoyl-[acyl-carrier protein] reductase / trans-2-enoyl-CoA reductase: 122711152.
13) Octanoyl-CoA + Acetyl-CoA => 3-Oxodecanoyl-CoA. Octanoyl-CoA + Acetyl-CoA <=> CoA + 3-Oxodecanoyl-CoA (R03778, EC 2.3.1.16). Catalysed by acetyl-CoA acyltransferase 2: yip2; acetyl-CoA acyltransferase: Mtpbeta.
14) 3-Oxodecanoyl-CoA <=> (S)-Hydroxydecanoyl-CoA. (S)-Hydroxydecanoyl-CoA + NAD+ <=> 3-Oxodecanoyl-CoA + NADH + H+ (R04743, EC 1.1.1.211). Catalysed by enoyl-CoA hydratase / long-chain 3-hydroxyacyl-CoA dehydrogenase: Mtpalpha.
15) (S)-Hydroxydecanoyl-CoA <=> trans-Dec-2-enoyl-CoA. (S)-Hydroxydecanoyl-CoA <=> trans-Dec-2-enoyl-CoA + H2O (R04744, EC 4.2.1.17). Catalysed by enoyl-CoA hydratase: Echs1; enoyl-CoA hydratase / long-chain 3-hydroxyacyl-CoA dehydrogenase: Mtpalpha.
16) trans-Dec-2-enoyl-CoA => Decanoyl-CoA. Decanoyl-CoA + NADP+ <=> trans-Dec-2-enoyl-CoA + NADPH + H+ (R04753, EC 1.3.1.38). Catalysed by mitochondrial enoyl-[acyl-carrier protein] reductase / trans-2-enoyl-CoA reductase: 122711152.
17) Decanoyl-CoA + Acetyl-CoA => 3-Oxododecanoyl-CoA. Decanoyl-CoA + Acetyl-CoA <=> CoA + 3-Oxododecanoyl-CoA (R04742, EC 2.3.1.16). Catalysed by acetyl-CoA acyltransferase 2: yip2; acetyl-CoA acyltransferase: Mtpbeta.
18) 3-Oxododecanoyl-CoA <=> (S)-3-Hydroxydodecanoyl-CoA. (S)-3-Hydroxydodecanoyl-CoA + NAD+ <=> 3-Oxododecanoyl-CoA + NADH + H+ (R04741, EC 1.1.1.211). Catalysed by enoyl-CoA hydratase / long-chain 3-hydroxyacyl-CoA dehydrogenase: Mtpalpha.
19) (S)-3-Hydroxydodecanoyl-CoA <=> 2-trans-Dodecenoyl-CoA. (S)-3-Hydroxydodecanoyl-CoA <=> 2-trans-Dodecenoyl-CoA + H2O (R04170, EC 4.2.1.17). Catalysed by enoyl-CoA hydratase: Echs1; enoyl-CoA hydratase / long-chain 3-hydroxyacyl-CoA dehydrogenase: Mtpalpha.
20) 2-trans-Dodecenoyl-CoA => Lauroyl-CoA. Lauroyl-CoA + NADP+ <=> 2-trans-Dodecenoyl-CoA + NADPH + H+ (R03856, EC 1.3.1.38). Catalysed by mitochondrial enoyl-[acyl-carrier protein] reductase / trans-2-enoyl-CoA reductase: 122711152.
21) Lauroyl-CoA + Acetyl-CoA => 3-Oxotetradecanoyl-CoA. Lauroyl-CoA + Acetyl-CoA <=> CoA + 3-Oxotetradecanoyl-CoA (R03858, EC 2.3.1.16). Catalysed by acetyl-CoA acyltransferase 2: yip2; acetyl-CoA acyltransferase: Mtpbeta.
22) 3-Oxotetradecanoyl-CoA <=> (S)-3-Hydroxytetradecanoyl-CoA. (S)-3-Hydroxytetradecanoyl-CoA + NAD+ <=> 3-Oxotetradecanoyl-CoA + NADH (R04739, EC 1.1.1.211). Catalysed by enoyl-CoA hydratase / long-chain 3-hydroxyacyl-CoA dehydrogenase: Mtpalpha.
23) (S)-3-Hydroxytetradecanoyl-CoA <=> trans-Tetradec-2-enoyl-CoA. (S)-3-Hydroxytetradecanoyl-CoA <=> trans-Tetradec-2-enoyl-CoA + H2O (R04740, EC 4.2.1.17). Catalysed by enoyl-CoA hydratase: Echs1; enoyl-CoA hydratase / long-chain 3-hydroxyacyl-CoA dehydrogenase: Mtpalpha.
24) trans-Tetradec-2-enoyl-CoA => Tetradecanoyl-CoA. Tetradecanoyl-CoA + NADP+ <=> trans-Tetradec-2-enoyl-CoA + NADPH + H+ (R03989, EC 1.3.1.38). Catalysed by mitochondrial enoyl-[acyl-carrier protein] reductase / trans-2-enoyl-CoA reductase: 122711152.
25) Tetradecanoyl-CoA + Acetyl-CoA => 3-Oxopalmitoyl-CoA. Tetradecanoyl-CoA + Acetyl-CoA <=> CoA + 3-Oxopalmitoyl-CoA (R03991, EC 2.3.1.16). Catalysed by acetyl-CoA acyltransferase 2: yip2; acetyl-CoA acyltransferase: Mtpbeta.
26) 3-Oxopalmitoyl-CoA <=> (S)-3-Hydroxyhexadecanoyl-CoA. (S)-3-Hydroxyhexadecanoyl-CoA + NAD+ <=> 3-Oxopalmitoyl-CoA + NADH + H+ (R04737, EC 1.1.1.211). Catalysed by enoyl-CoA hydratase / long-chain 3-hydroxyacyl-CoA dehydrogenase: Mtpalpha.
27) (S)-3-Hydroxyhexadecanoyl-CoA <=> trans-Hexadec-2-enoyl-CoA. (S)-3-Hydroxyhexadecanoyl-CoA <=> trans-Hexadec-2-enoyl-CoA + H2O (R04738, EC 4.2.1.17). Catalysed by enoyl-CoA hydratase: Echs1; enoyl-CoA hydratase / long-chain 3-hydroxyacyl-CoA dehydrogenase: Mtpalpha.
28) trans-Hexadec-2-enoyl-CoA => Palmitoyl-CoA. Palmitoyl-CoA + NADP+ <=> trans-Hexadec-2-enoyl-CoA + NADPH + H+ (R01278, EC 1.3.1.38). Catalysed by mitochondrial enoyl-[acyl-carrier protein] reductase / trans-2-enoyl-CoA reductase: 122711152.

[Further reactions]
* Palmitoyl-CoA => Hexadecanoic acid. Palmitoyl-CoA + H2O <=> CoA + Hexadecanoic acid (R01274, EC 3.1.2.22). Catalysed by palmitoyl-protein thioesterase: Ppt1 (122712491), Ppt2 (122716088).
* Malonyl-CoA + Very-long-chain acyl-CoA => Very-long-chain 3-oxoacyl-CoA. Very-long-chain acyl-CoA + Malonyl-CoA <=> Very-long-chain 3-oxoacyl-CoA + CO2 + CoA (R10825, EC 2.3.1.199). Catalysed by elongation of very long chain fatty acids protein 6: 122714444, 122714544; elongation of very long chain fatty acids protein 4: 122718637; elongation of very long chain fatty acids protein 7: 122711647, 122711667, sit (122711741), 122711763, 122711767, 122714601.
* Very-long-chain 3-oxoacyl-CoA => Very-long-chain (3R)-3-hydroxyacyl-CoA. Very-long-chain (3R)-3-hydroxyacyl-CoA + NADP+ <=> Very-long-chain 3-oxoacyl-CoA + NADPH + H+ (R10826, EC 1.1.1.330). Catalysed by 17beta-estradiol 17-dehydrogenase / very-long-chain 3-oxoacyl-CoA reductase: 122716924, 122718763.
* Very-long-chain (3R)-3-hydroxyacyl-CoA => Very-long-chain trans-2,3-dehydroacyl-CoA. Very-long-chain (3R)-3-hydroxyacyl-CoA <=> Very-long-chain trans-2,3-dehydroacyl-CoA + H2O (R10827, EC 4.2.1.134). Catalysed by very-long-chain (3R)-3-hydroxyacyl-CoA dehydratase: Hacd1 (122711965), Hacd2 (122714580).
* Very-long-chain trans-2,3-dehydroacyl-CoA => Long-chain acyl-CoA. Very-long-chain acyl-CoA + NADP+ <=> Very-long-chain trans-2,3-dehydroacyl-CoA + NADPH + H+ (R10828, EC 1.3.1.93). Catalysed by very-long-chain enoyl-CoA reductase: Sc2 (122714998).

[Compounds on the reference map, across all species]
Acetyl-CoA; Acyl-CoA; Malonyl-CoA; Butanoyl-CoA; Palmitoyl-CoA; Fatty acid; Hexadecanoic acid; 3-Oxoacyl-CoA; 2,3-Dehydroacyl-CoA; Long-chain fatty acid; (3S)-3-Hydroxyacyl-CoA; trans-2,3-Dehydroacyl-CoA; Lauroyl-CoA; Octanoyl-CoA; Tetradecanoyl-CoA; Long-chain acyl-CoA; 2-trans-Dodecenoyl-CoA; (S)-3-Hydroxyhexadecanoyl-CoA; 3-Oxopalmitoyl-CoA; (S)-3-Hydroxytetradecanoyl-CoA; 3-Oxotetradecanoyl-CoA; (S)-3-Hydroxydodecanoyl-CoA; 3-Oxododecanoyl-CoA; (S)-Hydroxydecanoyl-CoA; 3-Oxodecanoyl-CoA; (S)-3-Hydroxyoctanoyl-CoA; 3-Oxooctanoyl-CoA; (S)-Hydroxyhexanoyl-CoA; 3-Oxohexanoyl-CoA; Hexanoyl-CoA; trans-Hex-2-enoyl-CoA; trans-Hexadec-2-enoyl-CoA; trans-Tetradec-2-enoyl-CoA; Decanoyl-CoA; trans-Dec-2-enoyl-CoA; trans-Oct-2-enoyl-CoA; Very-long-chain acyl-CoA; Very-long-chain 3-oxoacyl-CoA; Very-long-chain (3R)-3-hydroxyacyl-CoA; Very-long-chain trans-2,3-dehydroacyl-CoA

[Modules complete in this genome]
* Fatty acid elongation in endoplasmic reticulum (M00415)
* Fatty acid elongation in mitochondria (M00085)

[Related pathways]
* Fatty acid degradation
